Target: Usp51
Organism: Mus musculus (translated from human by orthology)
Evidence: text mining, prediction, high-throughput screens or automatic expansion of pathway diagrams; not curated as such by hand
Identifier: B1AY15
Protein name: Ubiquitin carboxyl-terminal hydrolase 51

Text-mined or predicted regulation:
- E2f4 (Transcription factor E2F4) regulates transcription of Usp51 [HTRIdb, PAZAR, DoRothEA confidence D; PMID 17531812]
- Transcription factors without a cited paper, each regulates transcription of Usp51: E2f1, Egr1 [PAZAR, DoRothEA confidence D]; Hes1 [ReMap, DoRothEA confidence D]